Progesterone Resistance
Mus musculus, Rat Genome Database disease ontology annotations

Identifier: DOID:9006882
Synonyms: Pseudocorpus Luteum Insufficiency
Parent terms: is a uterine disease
Evidence codes: ISO sequence orthology

Genes annotated directly (1):
- Pgr (progesterone receptor): ISO from CTD; ISO from OMIM
